Fatty acid oxidation in Enterococcus massiliensis DSM 100308
Subsystem of AGORA2 Enterococcus massiliensis DSM 100308, a genome-scale metabolic model of Enterococcus massiliensis DSM 100308, version 2.01. It holds 7 reactions and 8 genes.

reaction | equation | compartment | EC | gene rule | PMID
Acetyl Coenzyme A Carboxylase | Acetyl-CoA + ATP + Bicarbonate => ADP + proton + Malonyl-CoA + hydrogenphosphate | cytosol | 6.4.1.2 | (BN1875_RS03915 or BN1875_RS12485) or BN1875_RS01125 or BN1875_RS01130 | -
Malonyl Coenzyme A-Acp Transacylase | acyl carrier protein + Malonyl-CoA <=> Coenzyme A + Malonyl-[acyl-carrier protein] | cytosol | 2.3.1.85 | BN1875_RS01160 or (BN1875_RS01165 or BN1875_RS02835) | -
Fatty-Acyl-Acp Hydrolase | Dodecanoyl-ACP (n-C12:0ACP) + Water <=> acyl carrier protein + laurate + proton | cytosol | 3.1.2.14 | BN1875_RS09855 | -
Acetyl Coenzyme A Acp Transacylase | acyl carrier protein + Acetyl-CoA <=> Acetyl-ACP + Coenzyme A | cytosol | 2.3.1.38 | BN1875_RS01165 or BN1875_RS02835 | -
Fatty-Acyl-Acp Hydrolase | Water + Palmitoyl-ACP (n-C16:0ACP) <=> acyl carrier protein + proton + Hexadecanoate (n-C16:0) | cytosol | 3.1.2.14 | BN1875_RS09855 | -
fatty-acyl-ACP hydrolase | Decanoyl-ACP (n-C10:0ACP) + Water <=> acyl carrier protein + caprate + proton | cytosol | - | BN1875_RS09855 | -
fatty-acyl-ACP hydrolase | Water + Octanoyl-ACP (n-C8:0ACP) => acyl carrier protein + proton + octanoate (n-C8:0) | cytosol | 3.1.2.21 | BN1875_RS09855 | -

Genes: BN1875_RS03915, BN1875_RS12485, BN1875_RS01125, BN1875_RS01130, BN1875_RS01165, BN1875_RS02835, BN1875_RS09855, BN1875_RS01160